Organism: Toxoplasma gondii. Proteins placed by automatic annotation (unreviewed entries).

Sub-pathway: IMP from hypoxanthine
Step 1 of 1: hypoxanthine phosphoribosyltransferase (EC 2.4.2.8). Genes: Q27375
  IMP + diphosphate = hypoxanthine + 5-phospho-alpha-D-ribose 1-diphosphate [RHEA:17973]

Not placed at a step:
Other members. Genes: TGRH88_042640 (A0A7J6JZL1), TGRH88_083160 (A0A7J6K4W4)

Pathway: IMP biosynthesis via salvage pathway (purine metabolism) in Toxoplasma gondii.
